Limonene and pinene degradation - Bradyrhizobium amphicarpaeae
KEGG pathway brq00903
Organism: Bradyrhizobium amphicarpaeae (Prokaryotes > Bacteria > Alphaproteobacteria > Bradyrhizobium)
The steps and any description are KEGG's general ones. This genome's genes are matched to them by orthology.
Class: Metabolism > Metabolism of terpenoids and polyketides

Reactions
Perillyl aldehyde => Perillic acid. Perillyl aldehyde + H2O + NAD+ <=> Perillic acid + NADH + H+ (R06366, EC 1.2.1.3). Catalysed by aldehyde dehydrogenase (NAD+): CIT40_03445, CIT40_08595.
(R)-Limonene => Limonene-1,2-epoxide. (R)-Limonene + NADH + Oxygen + H+ <=> Limonene-1,2-epoxide + NAD+ + H2O (R06398, EC 1.14.13.107). Catalysed by limonene 1,2-monooxygenase: CIT40_31045.
(S)-Limonene => (4S)-Limonene-1,2-epoxide. (S)-Limonene + NADH + H+ + Oxygen <=> (4S)-Limonene-1,2-epoxide + NAD+ + H2O (R09385, EC 1.14.13.107). Catalysed by limonene 1,2-monooxygenase: CIT40_31045.
(S)-Limonene => (4S)-Limonene-1,2-epoxide. (S)-Limonene + NADPH + Oxygen + H+ <=> (4S)-Limonene-1,2-epoxide + NADP+ + H2O (R09389, EC 1.14.13.107). Catalysed by limonene 1,2-monooxygenase: CIT40_31045.
(R)-Limonene => Limonene-1,2-epoxide. (R)-Limonene + NADPH + Oxygen + H+ <=> Limonene-1,2-epoxide + NADP+ + H2O (R09393, EC 1.14.13.107). Catalysed by limonene 1,2-monooxygenase: CIT40_31045.
